Organism: Nymphaea colorata

Inferred computationally, by protein orthology, from the curated rice pathway; names of forms and residue numbers follow that pathway's proteins.

Steps (the source gives no order; links and order are inferred where one step's product is used by another):

1. Synthesis of SAM
Reaction: L-Met + H2O + ATP -> PPi + AdoMet + Pi
Location: cytosol
Catalysed by: NC10G0165680, methionine adenosyltransferase activity (EC 2.5.1.6)
Where:
  L-Met = L-methionine zwitterion
  AdoMet = S-adenosyl-L-methionine zwitterion
Next: step 2

2. Synthesis of nicotianamine
Reaction: AdoMet -> 5'-methylthioadenosine + nicotianamine
Location: cytosol
Catalysed by: Homologues of NAS2, nicotianamine synthase activity (EC 2.5.1.43)
Where:
  5'-methylthioadenosine = 5'-S-methyl-5'-thioadenosine
  nicotianamine = (S,S,S)-nicotianamine
  Homologues of NAS2 = any of NC5G0161130, NC3G0225880, NC10G0045210

Participating genes (4): NC10G0045210, NC10G0165680, NC3G0225880, NC5G0161130

These steps make up the pathway: Mugineic acid biosynthesis
Plant Reactome R-NCO-9025754

Parent pathway: Response to iron deficiency